L-lysine biosynthesis via AAA pathway in Kuraishia capsulata CBS 1993

Class: Amino-acid biosynthesis. Proteins placed by automatic annotation (unreviewed entries).

Sub-pathway: L-alpha-aminoadipate from 2-oxoglutarate
Step 1 of 5: homocitrate synthase (EC 2.3.3.14). Genes: KUCA_T00001536001 (W6MHT0), KUCA_T00005544001 (W6MUU6)
  acetyl-CoA + 2-oxoglutarate + H2O = (2R)-homocitrate + CoA + H(+) [RHEA:12929]
Step 3 of 5: homoaconitate hydratase (EC 4.2.1.36). Genes: KUCA_T00001628001 (W6MIE2)
  (2R,3S)-homoisocitrate = cis-homoaconitate + H2O [RHEA:15485]

Sub-pathway: L-lysine from L-alpha-aminoadipate (fungal route)
Step 1 of 3: L-aminoadipate-semialdehyde dehydrogenase (EC 1.2.1.31); L-2-aminoadipate reductase (EC 1.2.1.95). Genes: KUCA_T00000233001 (W6MFU2)
  (S)-2-amino-6-oxohexanoate + NADP(+) + H2O = L-2-aminoadipate + NADPH + 2 H(+) [RHEA:12304]
  (S)-2-amino-6-oxohexanoate + NAD(+) + H2O = L-2-aminoadipate + NADH + 2 H(+) [RHEA:12308]
  (S)-2-amino-6-oxohexanoate + AMP + diphosphate + NADP(+) = L-2-aminoadipate + NADPH + ATP + H(+) [RHEA:46936]
Step 3 of 3: saccharopine dehydrogenase (NAD(+), L-lysine-forming) (EC 1.5.1.7). Genes: KUCA_T00002575001 (W6MNI4)
  L-saccharopine + NAD(+) + H2O = L-lysine + 2-oxoglutarate + NADH + H(+) [RHEA:12440]
